Pyridoxal 5'-phosphate biosynthesis in Rhodoluna lacicola

Class: Cofactor biosynthesis. Proteins placed by automatic annotation (unreviewed entries).

Member: pyridoxal 5'-phosphate synthase (glutamine hydrolyzing) (EC 4.3.3.6). Genes: pdxS (Rhola_00007110, A0A060JFJ2)
  aldehydo-D-ribose 5-phosphate + D-glyceraldehyde 3-phosphate + L-glutamine = pyridoxal 5'-phosphate + L-glutamate + phosphate + 3 H2O + H(+) [RHEA:31507]
Member: pyridoxal 5'-phosphate synthase (glutamine hydrolyzing) (EC 4.3.3.6); glutaminase (EC 3.5.1.2). Genes: pdxT (Rhola_00007120, A0A060JCB7)
  aldehydo-D-ribose 5-phosphate + D-glyceraldehyde 3-phosphate + L-glutamine = pyridoxal 5'-phosphate + L-glutamate + phosphate + 3 H2O + H(+) [RHEA:31507]
  L-glutamine + H2O = L-glutamate + NH4(+) [RHEA:15889]
